Tricarboxylic acid cycle in Colletotrichum fructicola Nara gc5

Class: Carbohydrate metabolism. Proteins placed by automatic annotation (unreviewed entries).

Sub-pathway: succinate from succinyl-CoA (ligase route)
Step 1 of 1: succinate--CoA ligase (ADP-forming) (EC 6.2.1.5). Genes: CGGC5_v008888 (A0A7J6IYR9), CGGC5_v004953 (A0A7J6JCF6)
  succinate + ATP + CoA = succinyl-CoA + ADP + phosphate [RHEA:17661]

Sub-pathway: fumarate from succinate (eukaryal route)
Step 1 of 1: succinate dehydrogenase (EC 1.3.5.1). Genes: CGGC5_v000836 (L2G8E7), CGGC5_v000835 (A0A7J6JR63)
  a quinone + succinate = fumarate + a quinol [RHEA:40523]

Not placed at a step:
Other members. Genes: CGGC5_v006365 (A0A7J6J7D5), CGGC5_v006321 (A0A7J6J975)
